Methane metabolism in Acinetobacter bereziniae
Subsystem of 106648.100 (emmamglass/ProbioticsAndWomensHealth), a genome-scale metabolic model of Acinetobacter bereziniae. It holds 12 reactions and 16 genes.
The model file names no subsystems; reactions are grouped by the subsystem or pathway that their identifiers have in BiGG, VMH, KEGG or MetaCyc, so a group may be only a fragment of its pathway.
The model names genes by KEGG entries, such as aber:BSR55_09765. These are probably homologs, not this organism's own genes.

reaction | equation | compartment | EC | gene rule | PMID
rxn31335_c: Fructose-Bisphosphate Aldolase, Putative | Glycerone-phosphate + Glyceraldehyde3-phosphate <-> D-fructose-1,6-bisphosphate | cytosol | 4.1.2.13 | aber:BSR55_09765 | -
rxn31218_c: Fructose-1,6-Bisphosphatase, Putative / D-Fructose-1,6-Bisphosphate 1-Phosphohydrolase, Putative / Fbpase, Putative | H2O + D-fructose-1,6-bisphosphate <-> Phosphate + D-fructose-6-phosphate | cytosol | 3.1.3.11 | aber:BSR55_13875 | -
rxn33380_c: carbon-monoxide,water:ferredoxin oxidoreductase | CO2 + 3 H+ + Reducedferredoxin <-> CO + H2O + Oxidizedferredoxin | cytosol | 1.2.7.4 | mmp:MMP1502 | -
rxn15964_c: 5,10-methylenetetrahydromethanopterin:glycine hydroxymethyltransferase | H4MPT + L-Serine <-> 5,10-Methylenetetrahydromethanopterin + H2O + Glycine | cytosol | 2.1.2.-, 2.1.2.1 | aji:C0Z10_10315 or aber:BSR55_06875 or rgl:CS053_14505 | -
rxn07849_c: rxn07849 | Formylmethanofuran + H2O <-> Methanofuran + Formate | cytosol | 1.2.99.5 | afg:AFULGI_00004370 or mhi:Mhar_0798 | -
rxn33750_c: Formate dehydrogenase (NADP+) | Formate + NADP -> NADPH + CO2 | cytosol | 1.17.1.10, 1.2.1.43 | dao:Desac_2111 or daf:Desaf_1699 | -
rxn38706_c: S-FORMYLGLUTATHIONE-HYDROLASE-RXN | S-Formylglutathione + H2O <-> GSH + Formate + H+ | cytosol | 3.1.2.12 | aber:BSR55_17330 or awu:BEN71_04725 | -
rxn32015_c: S-(Hydroxymethyl)Glutathione Synthase | GSH + Formaldehyde <-> S-(Hydroxymethyl)glutathione | cytosol | 4.4.1.22 | mamo:A6B35_25035 | -
rxn38970_c: RXN-2962 | S-(Hydroxymethyl)glutathione + NAD <-> NADH + H+ + S-Formylglutathione | cytosol | 1.-.-.-, 1.1.1.284 | aber:BSR55_10545 | -
rxn01160_c: Methylamine:L-glutamate N-methyltransferase | L-Glutamate + Methanamine <-> N-Methyl-L-glutamate + NH3 | cytosol | 2.1.1.21 | pfm:Pyrfu_1444 | -
rxn16236_c: L-glutamate:coenzyme F420-0 ligase (GDP-forming) | 10-[(2S,3S,4R)-5-{[(1S)-1-carboxylatoethyl phosphonato]oxy}-2,3,4-trihydroxypentyl]-8-hydroxy- 2,4-dioxo-2H,3H,4H,10H-pyrimido[4,5-b]quinolin-3-ide + L-Glutamate + GTP -> Coenzyme F420-1 + Phosphate + GDP + H+ | cytosol | 6.3.2.31 | fre:Franean1_5869 | -
rxn16237_c: L-glutamate:coenzyme F420-1 ligase (GDP-forming) | Coenzyme F420-1 + L-Glutamate + GTP -> Coenzyme F420 + Phosphate + GDP + H+ | cytosol | 6.3.2.34 | fre:Franean1_5869 | -

Genes: dao:Desac_2111, daf:Desaf_1699, aber:BSR55_09765, aber:BSR55_13875, mmp:MMP1502, aber:BSR55_17330, awu:BEN71_04725, aji:C0Z10_10315, aber:BSR55_06875, rgl:CS053_14505, afg:AFULGI_00004370, mhi:Mhar_0798, pfm:Pyrfu_1444, aber:BSR55_10545, fre:Franean1_5869, mamo:A6B35_25035